spermidine hydroxycinnamic acid conjugates biosynthesis

Organism: Capsicum annuum
Source: CannuumCyc enzyme list, placed on PMN pathways by enzyme name (computationally predicted pathway/genome database)

Identifier: PWY-6442
Synonyms: spermidine phenylpropanoid conjugates biosynthesis; polyamine conjugates biosynthesis
Pathway class: Nitrogen-Containing Secondary Compound Biosynthesis
Evidence in the reference record: experimental
References: PMID 19077165, 19762055

Summary (from the reference record of this pathway):
Polyamine hydroxycinnamic acid conjugates (polyamine phenylpropanoid conjugates) belong to the larger group of hydroxycinnamic acid amides. Polyamine conjugates have been identified in flowers of many plant species. Their exact role has not been proved. They may offer pollen grains protection against environmental stresses such as UV irradiation as well as pathogen attack. The accumulation of polyamine conjugates in pollen has also been associated with fertility. Dihydroxyferuloyl-sinapoyl spermidine is the predominant polyamine conjugate found in Arabidopsis flowers buds [PMID 19077165]. The biosynthetic pathway leading to this spermidine conjugate has only been proposed recently. Biochemical and genetic data demonstrated the involvement of a spermidine hydroxycinnamoyl transferase (SHT), an O-methyltransferase (TSM1), and a cytochrome P450 monooxygenase (CYP98A8). Similar gene expression profiles were found for SHT, TSM1 and CYP98A8.

Steps:
1. 3 (E)-4-coumaroyl-CoA + spermidine => 3 H+ + tricoumaroyl spermidine + 3 coenzyme A (EC 2.3.1.M34; RXN-11257)
   enzyme: spermidine:4-coumaroyl-CoA N-acyltransferase, encoded by CA00g71000, CA01g30160, CA01g30190, CA01g30850, CA01g30880, CA01g30890, CA05g07750, CA05g12090, CA07g09760
2. tricoumaroyl spermidine + 3 reduced two electron carrier + 3 dioxygen => tricaffeoyl spermidine + 3 oxidized electron carrier + 3 H2O (EC 1.14.99; RXN-11260)
   no enzyme is linked to this step in the database
3. 3 (E)-caffeoyl-CoA + spermidine => 3 H+ + 3 coenzyme A + tricaffeoyl spermidine (EC 2.3.1.M34; RXN-11258)
   enzyme: spermidine:caffeoyl-CoA N-acyltransferase, encoded by CA00g71000, CA01g30160, CA01g30190, CA01g30850, CA01g30880, CA01g30890, CA05g07750, CA05g12090, CA07g09760
4. 3 S-adenosyl-L-methionine + tricaffeoyl spermidine => 3 H+ + triferuloyl spermidine + 3 S-adenosyl-L-homocysteine (EC 2.1.1; RXN-11261)
   no enzyme is linked to this step in the database
   follows step 2
5. 3 feruloyl-CoA + spermidine => 3 H+ + 3 coenzyme A + triferuloyl spermidine (EC 2.3.1.M34; RXN-11259)
   enzyme: spermidine:feruloyl-CoA N-acyltransferase, encoded by CA00g71000, CA01g30160, CA01g30190, CA01g30850, CA01g30880, CA01g30890, CA05g07750, CA05g12090, CA07g09760
6. triferuloyl spermidine + 3 dioxygen + 3 reduced two electron carrier => trihydroxyferuloyl spermidine + 3 H2O + 3 oxidized electron carrier (EC 1.14.99; RXN-11262)
   no enzyme is linked to this step in the database
   follows step 4
7. S-adenosyl-L-methionine + trihydroxyferuloyl spermidine => H+ + dihydroxyferuloyl-sinapoyl spermidine + S-adenosyl-L-homocysteine (EC 2.1.1; RXN-11263)
   no enzyme is linked to this step in the database

Genes (9): CA00g71000, CA01g30160, CA01g30190, CA01g30850, CA01g30880, CA01g30890, CA05g07750, CA05g12090, CA07g09760
